Protein modification > lipidation
Triticum dicoccoides, MapMan bin assignment (PLAZA 5.0)

Identifier: 18.3
Parent bin: Protein modification
Child terms with annotated genes: Protein modification > lipidation > N-terminal myristoylation (2); Protein modification > lipidation > Cys-linked prenylation (8); Protein modification > lipidation > Cys-linked S-acylation (6); Protein modification > lipidation > glycophosphatidylinositol (GPI) anchor addition (47)

Protein modification > lipidation > N-terminal myristoylation (2):
TRIDC3AG037710, LOC119276577

Protein modification > lipidation > Cys-linked prenylation (8):
ERA1, LOC119266978, LOC119280816, LOC119366537, TRIDC2AG080410, TRIDC3BG046630, TRIDC5AG044660, TRIDC5BG048530

Protein modification > lipidation > Cys-linked S-acylation (6):
LOC119285783, TRIDC4BG027670, TRIDC6AG019860, TRIDC6BG025860, TRIDC7AG072570, TRIDC7BG068750

Protein modification > lipidation > glycophosphatidylinositol (GPI) anchor addition (47):
- TRIDC5AG077100
- LOC119276747 (glycosylphosphatidylinositol anchor attachment 1 protein-like)
- TRIDC5AG059670
- LOC119316662 (putative GPI-anchor transamidase)
- LOC119322114 (GPI ethanolamine phosphate transferase 1-like)
- TRIDC5AG053830
- LOC119325773 (phosphatidylinositol N-acetylglucosaminyltransferase subunit C-like)
- LOC119291845 (phosphatidylinositol-glycan biosynthesis class F protein-like)
- LOC119308198 (phosphatidylinositol N-acetylglucosaminyltransferase subunit A-like)
- LOC119348801 (phosphatidylinositol-glycan biosynthesis class X protein-like)
- TRIDC3AG048510
- LOC119307534 (phosphatidylinositol-glycan biosynthesis class X protein-like)
- TRIDC4AG030920
- TRIDC5AG021070
- LOC119321459 (putative GPI-anchor transamidase)
- LOC119268799 (glycosylphosphatidylinositol anchor attachment 1 protein-like)
- TRIDC3BG054520
- TRIDC5AG070400
- LOC119327874 (uncharacterized LOC119327874)
- TRIDC6BG004970
- TRIDC5BG057820
- TRIDC1AG014560
- LOC119319410 (GPI mannosyltransferase 3-like)
- LOC119311199 (GPI mannosyltransferase 3-like)
- LOC119357128 (probable N-acetylglucosaminyl-phosphatidylinositol de-N-acetylase)
- TRIDC6AG030880
- TRIDC4BG018850
- LOC119356477 (GPI mannosyltransferase 2-like)
- LOC119357183 (N-acetylglucosaminyl-phosphatidylinositol de-N-acetylase-like)
- LOC119306894 (uncharacterized LOC119306894)
- LOC119307872 (GPI ethanolamine phosphate transferase 3-like)
- LOC119362454 (putative GPI-anchor transamidase)
- LOC119318346 (GPI transamidase component PIG-T-like)
- LOC119299352 (phosphatidylinositol-glycan biosynthesis class X protein-like)
- TRIDC2BG087330
- LOC119312008 (uncharacterized LOC119312008)
- LOC119366409 (probable N-acetylglucosaminyl-phosphatidylinositol de-N-acetylase)
- LOC119300488 (GPI ethanolamine phosphate transferase 3-like)
- LOC119317154 (phosphatidylinositol N-acetylglucosaminyltransferase subunit C-like)
- LOC119368923 (AAA-ATPase At3g28610-like)
- LOC119365664 (GPI mannosyltransferase 2-like)
- LOC119278000 (GPI transamidase component PIG-S-like)
- LOC119337280 (putative receptor-like protein kinase At3g47110)
- LOC119269989 (GPI transamidase component PIG-S-like)
- TRIDC2BG026360
- TRIDC6BG033210
- LOC119353873 (phosphatidylinositol glycan anchor biosynthesis class U protein-like)
